Gluconeogenesis in Pontibacter arcticus

Class: Carbohydrate biosynthesis. Proteins placed by automatic annotation (unreviewed entries).

Member: glucose-6-phosphate isomerase (EC 5.3.1.9). Genes: pgi (DP923_09515, A0A364RGP1)
  alpha-D-glucose 6-phosphate = beta-D-fructose 6-phosphate [RHEA:11816]
Member: triose-phosphate isomerase (EC 5.3.1.1). Genes: tpiA (DP923_15275, A0A364RAV4)
  D-glyceraldehyde 3-phosphate = dihydroxyacetone phosphate [RHEA:18585]
Member: phosphoenolpyruvate carboxykinase (ATP) (EC 4.1.1.49). Genes: pckA (DP923_08655, A0A364RG00)
  oxaloacetate + ATP = phosphoenolpyruvate + ADP + CO2 [RHEA:18617]
Member: pyruvate carboxylase (EC 6.4.1.1). Genes: DP923_06785 (A0A364RF57)
  hydrogencarbonate + pyruvate + ATP = oxaloacetate + ADP + phosphate + H(+) [RHEA:20844]
